Organism: Cenchrus purpureus
Source: MapMan bin assignment (PLAZA 5.0)

Genes assigned to this bin (9):
GWHGAORA005423, GWHGAORA009061, GWHGAORA011251, GWHGAORA011301, GWHGAORA020496, GWHGAORA040141, GWHGAORA042864, GWHGAORA047224, GWHGAORA050112

MapMan bin: RNA processing > RNA surveillance > mRNA deadenylation-dependent decay > mRNA decapping complex > regulatory component DCP1
Identifier: 16.4.2.2.1
Parent bin: RNA processing > RNA surveillance > mRNA deadenylation-dependent decay > mRNA decapping complex
